L-isoleucine biosynthesis in Brettanomyces naardenensis

Class: Amino-acid biosynthesis. Proteins placed by automatic annotation (unreviewed entries).

Sub-pathway: 2-oxobutanoate from L-threonine
Step 1 of 1: threonine ammonia-lyase (EC 4.3.1.19). Genes: BRENAR_LOCUS2079 (A0A448YK79)
  L-threonine = 2-oxobutanoate + NH4(+) [RHEA:22108]

Sub-pathway: L-isoleucine from 2-oxobutanoate
Step 1 of 4: acetolactate synthase (EC 2.2.1.6). Genes: BRENAR_LOCUS2176 (A0A448YKR0)
  2 pyruvate + H(+) = (2S)-2-acetolactate + CO2 [RHEA:25249]
Step 3 of 4: dihydroxy-acid dehydratase (EC 4.2.1.9). Genes: BRENAR_LOCUS1516 (A0A448YIR9)
  (2R)-2,3-dihydroxy-3-methylbutanoate = 3-methyl-2-oxobutanoate + H2O [RHEA:24809]
  (2R,3R)-2,3-dihydroxy-3-methylpentanoate = (S)-3-methyl-2-oxopentanoate + H2O [RHEA:27694]

Not placed at a step:
Other members. Genes: BRENAR_LOCUS337 (A0A448YFB0), BRENAR_LOCUS1156 (A0A448YHQ7)
